# Predicted complex CACFD1-CD247-CZIB
Organism: Homo sapiens
Complex Portal accession: CPX-16095

Components:
CD247 (T-cell surface glycoprotein CD3 zeta chain, UniProt P20963)
CZIB (CXXC motif containing zinc binding protein, UniProt Q9NWV4)
CACFD1 (Calcium channel flower homolog, UniProt Q9UGQ2)

hu.MAP: huMAP3_00000.1
Evidence: machine learning method evidence used in automatic assertion (ECO:0008004)